N(7)-methylguanine-tRNA biosynthesis in Desulfuromonas thiophila

Class: tRNA modification. Proteins placed by automatic annotation (unreviewed entries).

Member: tRNA (guanine(46)-N(7))-methyltransferase (EC 2.1.1.33). Genes: trmB (SAMN05661003_103243, A0A1G7A3K5)
  guanosine(46) in tRNA + S-adenosyl-L-methionine = N(7)-methylguanosine(46) in tRNA + S-adenosyl-L-homocysteine [RHEA:42708]
